Pathway: Pinene, camphor and geraniol degradation - Vulcanisaeta souniana
KEGG pathway vso00907
Organism: Vulcanisaeta souniana (Prokaryotes > Archaea > Thermoproteota > Vulcanisaeta)
Projected from a reference pathway through KEGG orthologs, so not all of it need apply to this organism.
Only part of this genome's gene assignments is listed here.
Class: Metabolism > Metabolism of terpenoids and polyketides

Reactions:
  7-Methyl-3-oxo-6-octenoyl-CoA => 5-Methylhex-4-enoyl-CoA. 7-Methyl-3-oxo-6-octenoyl-CoA + CoA <=> 5-Methylhex-4-enoyl-CoA + Acetyl-CoA (R08091, EC 2.3.1.16). Catalysed by acetyl-CoA acyltransferase: Vsou_23100.
  5-Methyl-3-oxo-4-hexenoyl-CoA => 3-Methylcrotonyl-CoA. 5-Methyl-3-oxo-4-hexenoyl-CoA + CoA <=> 3-Methylcrotonyl-CoA + Acetyl-CoA (R08095, EC 2.3.1.16). Catalysed by acetyl-CoA acyltransferase: Vsou_23100.
